Nexn
Organism: Mus musculus (translated from human by orthology)
Evidence: text mining, prediction, high-throughput screens or automatic expansion of pathway diagrams; not curated as such by hand
Identifier: A0A0G2JEX1

Text-mined or predicted regulation:
Transcription factors without a cited paper, each regulates transcription of Nexn: Cebpa [JASPAR, PAZAR, DoRothEA confidence C]; Ctcf, Gata3 [PAZAR, DoRothEA confidence D]; Ep300 [ENCODE-distal]; Kmt2a [ReMap, DoRothEA confidence D]; Sox2 [HOCOMOCO, PAZAR, DoRothEA confidence C]